Proline biosynthesis in Salimicrobium jeotgali MJ3

Genome GCF_001685435.2 (Bacilli); 2 of 4 orthologous groups present.

- ProC, Pyrroline-5-carboxylate reductase (COG0345; EC 1.5.1.2): AAV35_RS09875 (WP_040609862.1, 269 aa)
  (1) L-proline + NAD(+) = (S)-1-pyrroline-5-carboxylate + NADH + 2 H(+). (2) L-proline + NADP(+) = (S)-1-pyrroline-5-carboxylate + NADPH + 2 H(+)
- OCDMu, Ornithine cyclodeaminase (COG2423; EC 4.3.1.12): AAV35_RS07955 (WP_040609295.1, 315 aa)
  L-ornithine = L-proline + NH4(+)
Not found in this genome: ProB (COG0263), ProA (COG0014)
